GMP biosynthesis in Xylanimonas ulmi

Class: Purine metabolism. Proteins placed by automatic annotation (unreviewed entries).

Sub-pathway: GMP from XMP (L-Gln route)
Step 1 of 1: GMP synthase (glutamine-hydrolyzing) (EC 6.3.5.2). Genes: guaA (EV386_3582, A0A4V2EYJ6)
  XMP + L-glutamine + ATP + H2O = GMP + L-glutamate + AMP + diphosphate + 2 H(+) [RHEA:11680]
